# Inositol phosphate metabolism - Flagellatimonas centrodinii
KEGG pathway fce00562
Organism: Flagellatimonas centrodinii (Prokaryotes > Bacteria > other Gammaproteobacteria > Flagellatimonas)
Derived from the reference map by orthology, which does not show that the pathway is active here.
Class: Metabolism > Carbohydrate metabolism

Reactions
* 1D-myo-Inositol 3-phosphate => myo-Inositol. 1D-myo-Inositol 3-phosphate + H2O <=> myo-Inositol + Orthophosphate (R01187, EC 3.1.3.25). Catalysed by myo-inositol-1(or 4)-monophosphatase: JN531_010800.
* Inositol 1-phosphate => myo-Inositol. Inositol 1-phosphate + H2O <=> myo-Inositol + Orthophosphate (R01185, EC 3.1.3.25). Catalysed by myo-inositol-1(or 4)-monophosphatase: JN531_010800.
* Glycerone phosphate => D-Glyceraldehyde 3-phosphate. D-Glyceraldehyde 3-phosphate <=> Glycerone phosphate (R01015, EC 5.3.1.1). Catalysed by triosephosphate isomerase (TIM): tpiA (JN531_012025).
* myo-Inositol 4-phosphate => myo-Inositol. myo-Inositol 4-phosphate + H2O <=> myo-Inositol + Orthophosphate (R01186, EC 3.1.3.25). Catalysed by myo-inositol-1(or 4)-monophosphatase: JN531_010800.
* Phytic acid => D-myo-Inositol 1,2,4,5,6-pentakisphosphate. Phytic acid + H2O <=> D-myo-Inositol 1,2,4,5,6-pentakisphosphate + Orthophosphate (R03371, EC 3.1.3.8). Catalysed by 3-phytase: JN531_006945.
